# Biosynthesis of various plant secondary metabolites - Limnospira fusiformis
KEGG pathway lfs00999
Organism: Limnospira fusiformis (Prokaryotes > Bacteria > Cyanobacteriota > Limnospira)
Projected from a reference pathway through KEGG orthologs, so not all of it need apply to this organism.
Class: Metabolism > Biosynthesis of other secondary metabolites

Reactions
L-Methionine => S-Adenosyl-L-methionine. Orthophosphate + Diphosphate + S-Adenosyl-L-methionine <=> ATP + L-Methionine + H2O (R00177, EC 2.5.1.6). Catalysed by S-adenosylmethionine synthetase: HFV01_26655.
cis-beta-D-Glucosyl-2-hydroxycinnamate => cis-2-Hydroxycinnamate. cis-beta-D-Glucosyl-2-hydroxycinnamate + H2O <=> cis-2-Hydroxycinnamate + D-Glucose (R04998, EC 3.2.1.21). Catalysed by beta-glucosidase: HFV01_28850.
